CMP-3-deoxy-D-manno-octulosonate biosynthesis in Methylobacterium radiodurans

Class: Nucleotide-sugar biosynthesis. Proteins placed by automatic annotation (unreviewed entries).

Sub-pathway: CMP-3-deoxy-D-manno-octulosonate from 3-deoxy-D-manno-octulosonate and CTP
Step 1 of 1: 3-deoxy-manno-octulosonate cytidylyltransferase (EC 2.7.7.38). Genes: kdsB (DK427_14830, A0A2U8VTW6)
  3-deoxy-alpha-D-manno-oct-2-ulosonate + CTP = CMP-3-deoxy-beta-D-manno-octulosonate + diphosphate [RHEA:23448]
